Klebsiella pneumoniae KP_NORM_BLD_2015_112126

Carbohydrate-active enzymes of this genome, by CAZy family (locus or protein name [GenBank protein]).
Taxonomy ID: 573
Lineage: cellular organisms; Bacteria; Pseudomonadati; Pseudomonadota; Gammaproteobacteria; Enterobacterales; Enterobacteriaceae; Klebsiella; complex; Klebsiella pneumoniae
Glycoside Hydrolases (GH) in 68 proteins; GlycosylTransferases (GT) in 45 proteins; Polysaccharide Lyases (PL) in 1 proteins; Carbohydrate Esterases (CE) in 5 proteins; Carbohydrate-Binding Modules (CBM) in 12 proteins

GH1 (8): EHF43_04610 [AZG58128.1]; EHF43_11635 [AZG59393.1]; EHF43_05570 [AZG58311.1]; EHF43_04175 [AZG58050.1]; EHF43_05660 [AZG58327.1]; EHF43_08105 [AZG58771.1]; EHF43_17475 [AZG60465.1]; EHF43_06755 [AZG58524.1]
GH2 (3): EHF43_13505 [AZG59743.1]; EHF43_14745 [AZG59965.1]; EHF43_27430 [AZG62466.1]
GH3 (2): EHF43_16115 [AZG60219.1]; EHF43_08145 (BglX) [AZG58778.1]
GH4 (7): EHF43_23145 [AZG61468.1]; EHF43_14810 [AZG59977.1]; EHF43_23860 [AZG61599.1]; EHF43_00105 [AZG57304.1]; EHF43_13080 [AZG59667.1]; EHF43_00485 [AZG57370.1]; EHF43_15215 [AZG60054.1]
GH5 (1): EHF43_25910 [AZG62217.1]
GH5+CBM35 (1): EHF43_05565 [AZG58310.1]
GH8 (2): EHF43_01195 [AZG57496.1]; EHF43_01155 [AZG57489.1]
GH13 (4): EHF43_00900 [AZG57444.1]; EHF43_12300 [AZG59518.1]; EHF43_09125 [AZG58945.1]; EHF43_23135 (TreC) [AZG61466.1]
GH18 (1): EHF43_15390 [AZG60086.1]
GH23 (5): EHF43_06455 (MltF) [AZG58465.1]; EHF43_03900 (MltC) [AZG61994.1]; EHF43_09750 [AZG59059.1]; EHF43_24180 [AZG61661.1]; EHF43_22085 [AZG61290.1]
GH23+CBM50+CBM50 (1): EHF43_20915 [AZG61076.1]
GH24 (1): EHF43_15650 [AZG60134.1]
GH31 (2): EHF43_00475 [AZG57368.1]; EHF43_17445 [AZG60460.1]
GH32 (2): EHF43_19280 [AZG60782.1]; EHF43_04550 [AZG62001.1]
GH36 (1): EHF43_25430 [AZG61873.1]
GH37 (2): EHF43_01260 (TreF) [AZG57508.1]; EHF43_09760 [AZG59061.1]
GH39 (1): EHF43_08425 [AZG58830.1]
GH42 (2): EHF43_23325 [AZG61504.1]; EHF43_19690 [AZG60861.1]
GH43 (1): EHF43_21490 [AZG61177.1]
GH43+CBM91 (2): EHF43_03750 [AZG57974.1]; EHF43_22800 [AZG61411.1]
GH53 (1): EHF43_19695 [AZG60862.1]
GH77 (1): EHF43_01690 [AZG57592.1]
GH78 (2): EHF43_12030 [AZG59469.1]; EHF43_12370 [AZG59531.1]
GH102 (1): EHF43_05055 [AZG58213.1]
GH103 (1): EHF43_05745 [AZG58344.1]
GH105 (1): EHF43_09290 [AZG58972.1]
GH186 (2): EHF43_16335 [AZG62123.1]; EHF43_11725 [AZG59411.1]
GHnc (5): EHF43_08910 [AZG58911.1]; EHF43_28525 [AZG62668.1]; EHF43_00905 [AZG57445.1]; EHF43_14580 (fragment) [AZG59937.1]; EHF43_16160 (YceG) [AZG62117.1]
GT2 (10): EHF43_00710 [AZG57411.1]; EHF43_01380 [AZG57531.1]; EHF43_16330 (MdoH) [AZG60255.1]; EHF43_14715 [AZG59959.1]; EHF43_01135 (BcsA) [AZG57486.1]; EHF43_23810 (PgaC) [AZG61589.1]; EHF43_08530 [AZG58846.1]; EHF43_00775 [AZG57423.1]; EHF43_00700 [AZG57409.1]; EHF43_01185 [AZG61971.1]
GT4 (6): EHF43_00720 [AZG57413.1]; EHF43_08525 [AZG62029.1]; EHF43_08420 [AZG58829.1]; EHF43_08435 [AZG58832.1]; EHF43_00715 [AZG57412.1]; EHF43_08445 [AZG58834.1]
GT4+GT2 (1): EHF43_22820 [AZG61414.1]
GT5 (1): EHF43_01645 (GlgA) [AZG57583.1]
GT9 (5): EHF43_00750 (RfaC) [AZG57418.1]; EHF43_15505 [AZG60109.1]; EHF43_00725 (RfaQ) [AZG57414.1]; EHF43_00755 (RfaF) [AZG57419.1]; EHF43_00735 (fragment) [AZG57416.1]
GT19 (1): EHF43_21070 [AZG61099.1]
GT20 (1): EHF43_09275 [AZG58969.1]
GT26 (1): EHF43_24940 [AZG61787.1]
GT28 (1): EHF43_21590 (MurG) [AZG61197.1]
GT30 (1): EHF43_00705 [AZG57410.1]
GT35 (3): EHF43_01685 [AZG57591.1]; EHF43_01650 [AZG57584.1]; EHF43_16690 [AZG60316.1]
GT51 (4): EHF43_21230 [AZG61130.1]; EHF43_01785 [AZG57609.1]; EHF43_02570 [AZG57758.1]; EHF43_06625 [AZG58498.1]
GT56 (1): EHF43_24950 [AZG61789.1]
GT73 (1): EHF43_00745 [AZG57417.1]
GT83 (1): EHF43_01395 [AZG57534.1]
GT111+GT8 (1): EHF43_08500 [AZG58844.1]
GT119 (2): EHF43_21595 (FtsW) [AZG61198.1]; EHF43_18465 (RodA) [AZG60632.1]
GT120 (1): EHF43_24945 [AZG61788.1]
GT121 (1): EHF43_00740 [AZG61965.1]
PL22 (1): EHF43_04525 [AZG58113.1]
CE4 (1): EHF43_12580 (PuuE) [AZG59570.1]
CE4+GH153 (1): EHF43_23805 (PgaB) [AZG61588.1]
CE8 (1): EHF43_17810 [AZG60530.1]
CE9 (1): EHF43_18280 [AZG60607.1]
CE11 (1): EHF43_21560 [AZG61191.1]
CBM34+GH13 (1): EHF43_20140 [AZG60947.1]
CBM41+CBM48+GH13 (1): EHF43_21245 (PulA) [AZG61132.1]
CBM48+GH13 (2): EHF43_01630 [AZG57580.1]; EHF43_01635 (GlgX) [AZG57581.1]
CBM50 (3): EHF43_04265 [AZG58067.1]; EHF43_05375 (NlpD) [AZG58273.1]; EHF43_09380 (MepM) [AZG58990.1]